Target: Or2y1g
Organism: Mus musculus (translated from human by orthology)
Evidence: text mining, prediction, high-throughput screens or automatic expansion of pathway diagrams; not curated as such by hand
Identifier: Q8VFA7

Text-mined or predicted regulation:
1. Transcription factors without a cited paper, each regulates transcription of Or2y1g: E2f1 [PAZAR, DoRothEA confidence D]